purine nucleotides degradation I (plants)

Organism: Brassica oleracea var. oleracea
Source: Boleracea_oleraceaCyc enzyme list, placed on PMN pathways by enzyme name (computationally predicted pathway/genome database)

Reaction steps:
[guanosine nucleotides degradation II]
1. GMP + H2O => guanosine + phosphate (EC 3.1.3.5; RXN-7609)
   no enzyme is linked to this step in the database
2. guanosine + H2O => D-ribofuranose + guanine (EC 3.2.2.1; RXN0-366)
   no enzyme is linked to this step in the database
3. H+ + H2O + guanine => xanthine + ammonium (EC 3.5.4.3; GUANINE-DEAMINASE-RXN)
   enzyme: guanine deaminase, encoded by Bo3g058910
4. xanthine + NAD+ + H2O <=> urate + NADH + H+ (EC 1.17.1.4; RXN0-901)
   enzyme: xanthine:NAD+ oxidoreductase, encoded by Bo9g005550, Bo1g006880, Bo9g169000
[guanosine nucleotides degradation I]
5. H+ + H2O + guanosine => ammonium + xanthosine (EC 3.5.4.15; GUANOSINE-DEAMINASE-RXN)
   no enzyme is linked to this step in the database
   follows step 1
6. xanthosine + H2O => D-ribofuranose + xanthine (EC 3.2.2.1; RXN0-363)
   no enzyme is linked to this step in the database
[adenosine nucleotides degradation I]
7. H+ + AMP + H2O => IMP + ammonium (EC 3.5.4.17, 3.5.4.6; AMP-DEAMINASE-RXN)
   enzyme: AMP deaminase, encoded by Bo4g029670, Bo4g187480
8. IMP + H2O + NAD+ <=> XMP + NADH + H+ (EC 1.1.1.205; IMP-DEHYDROG-RXN)
   enzyme: inosine 5'-monophosphate dehydrogenase, encoded by Bo5g021730, Bo6g123910
9. XMP + H2O => xanthosine + phosphate (EC 3.1.3.5; XMPXAN-RXN)
   no enzyme is linked to this step in the database
10. IMP + H2O => inosine + phosphate (EC 3.1.3.99, 3.1.3.5; RXN-7607)
   no enzyme is linked to this step in the database
   follows step 7
11. inosine + H2O => D-ribofuranose + hypoxanthine (EC 3.2.2.2; INOSINE-NUCLEOSIDASE-RXN)
   enzyme: inosine nucleosidase, encoded by Bo8g004710, Bo9g065560, Bo4g034820, Bo9g154500, Bo3g030040, Bo00629s150, Bo7g018610, Bo8g030920, Bo01166s020, Bo8g115020
12. hypoxanthine + NAD+ + H2O => xanthine + NADH + H+ (EC 1.17.1.4; RXN-7682)
   enzyme: hypoxanthine hydroxylase, encoded by Bo9g005550, Bo1g006880

Genes (18): Bo3g058910, Bo9g005550, Bo1g006880, Bo9g169000, Bo4g029670, Bo4g187480, Bo5g021730, Bo6g123910, Bo8g004710, Bo9g065560, Bo4g034820, Bo9g154500, Bo3g030040, Bo00629s150, Bo7g018610, Bo8g030920, Bo01166s020, Bo8g115020

Identifier: PWY-5044
Synonyms: purine nucleotide catabolism (aerobic)
Pathway class: Purine Nucleotide Degradation
Sub-pathways: superpathway of guanosine nucleotides degradation (plants); adenosine nucleotides degradation I
Linked pathways: urate -> urate conversion to allantoin I
Evidence in the reference record: curator inference

Summary (from the reference record of this pathway):
In most plants, purine nucleotides are completely degraded to CO2 and ammonia via the ureides (S)-(+)-allantoin and allantoate. This degradation proceeds via the intermediates xanthine and urate. The initial step of AMP degradation is the conversion of AMP to IMP, which is converted to xanthine in two alternative routes, via xanthosine or hypoxanthine. The initial step of GMP degradation is the conversion of GMP to guanosine, which is also degraded to xanthine in two ways, via guanine or xanthosine. Studies in tea leaves and cultured Catharanthus roseus cells showed that guanosine deaminase activity was much higher than that of guanine deaminase. It indicates the degradation pathway of GMP via xanthosine is likely to be the major route. Xanthine is then converted to urate by xanthine dehydrogenase [PMID 14726515]. The product of this pathway, urate, is converted to to (S)-(+)-allantoin as described in urate degradation to allantoin I. The plant pathway is very similar to that found in mammals. However, mammals do not have the enzyme guanosine deaminase (EC 3.5.4.15) [PMID 14725335] (see purine nucleotides degradation II (aerobic)).
